Bacterial secretion system - Anaerococcus obesiensis
KEGG pathway aob03070
Organism: Anaerococcus obesiensis (Prokaryotes > Bacteria > other Bacillota > Anaerococcus)
The steps and any description are KEGG's general ones. This genome's genes are matched to them by orthology.
Class: Environmental Information Processing > Membrane transport

## Genes
secE (I6H46_07655): preprotein translocase subunit SecE [K03073]
secG (I6H46_08470): preprotein translocase subunit SecG [K03075]
secY (I6H46_04790): preprotein translocase subunit SecY [K03076]
yajC (I6H46_02535): preprotein translocase subunit YajC [K03210]
I6H46_07945: preprotein translocase subunit YajC [K03210]
I6H46_02865: YidC/Oxa1 family membrane protein insertase [K03217]
secA (I6H46_00115): preprotein translocase subunit SecA [K03070; EC 7.4.2.8]
ftsY (I6H46_08230): signal recognition particle-docking protein FtsY [K03110]
ffh (I6H46_00365): signal recognition particle protein [K03106; EC 3.6.5.4]
I6H46_05845: type IV secretory system conjugative DNA transfer family protein [K03205; EC 7.4.2.8]
I6H46_05930: TraM recognition domain-containing protein [K03205; EC 7.4.2.8]
